L-tryptophan biosynthesis in Cellulomonas shaoxiangyii

Class: Amino-acid biosynthesis. Proteins placed by automatic annotation (unreviewed entries).

Sub-pathway: L-tryptophan from chorismate
Step 1 of 5: anthranilate synthase (EC 4.1.3.27). Genes: trpE (E5225_07740, A0A4P7SK13)
  chorismate + L-glutamine = anthranilate + pyruvate + L-glutamate + H(+) [RHEA:21732]
Step 2 of 5: anthranilate phosphoribosyltransferase (EC 2.4.2.18). Genes: trpD (E5225_07385, A0A4P7SKW3)
  N-(5-phospho-beta-D-ribosyl)anthranilate + diphosphate = 5-phospho-alpha-D-ribose 1-diphosphate + anthranilate [RHEA:11768]
Step 4 of 5: indole-3-glycerol-phosphate synthase (EC 4.1.1.48). Genes: trpC (E5225_07770, A0A4P7SHH8)
  1-(2-carboxyphenylamino)-1-deoxy-D-ribulose 5-phosphate + H(+) = (1S,2R)-1-C-(indol-3-yl)glycerol 3-phosphate + CO2 + H2O [RHEA:23476]
Step 5 of 5: tryptophan synthase (EC 4.2.1.20). Genes: trpA (E5225_07780, A0A4P7SLL8), trpB (E5225_07775, A0A4V1CN55)
  (1S,2R)-1-C-(indol-3-yl)glycerol 3-phosphate + L-serine = D-glyceraldehyde 3-phosphate + L-tryptophan + H2O [RHEA:10532]
